RNA polymerase - Helobdella robusta
KEGG pathway hro03020
Organism: Helobdella robusta (Eukaryotes > Animals > other Protostomes > Annelids)
Genes are placed on KEGG's reference pathway by orthology. The organism may not use every step.
Class: Genetic Information Processing > Transcription

Genes
* HELRODRAFT_102505: hypothetical protein [K03010; EC 2.7.7.6]
* HELRODRAFT_158187: hypothetical protein [K03010; EC 2.7.7.6]
* HELRODRAFT_72376: hypothetical protein [K03010; EC 2.7.7.6]
* HELRODRAFT_97005: hypothetical protein [K03010; EC 2.7.7.6]
* HELRODRAFT_103917: hypothetical protein [K03006; EC 2.7.7.6]
* HELRODRAFT_158265: hypothetical protein [K03006; EC 2.7.7.6]
* HELRODRAFT_193523: hypothetical protein [K03006; EC 2.7.7.6]
* HELRODRAFT_86723: hypothetical protein [K03006; EC 2.7.7.6]
* HELRODRAFT_85938: hypothetical protein [K03011]
* HELRODRAFT_86044: hypothetical protein [K03011]
* HELRODRAFT_163066: hypothetical protein [K03008]
* HELRODRAFT_173679: hypothetical protein [K03012]
* HELRODRAFT_91608: hypothetical protein [K03012]
* HELRODRAFT_104718: hypothetical protein [K03015]
* HELRODRAFT_157577: hypothetical protein [K03017]
* HELRODRAFT_106408: hypothetical protein [K03018; EC 2.7.7.6]
* HELRODRAFT_193474: hypothetical protein [K03020]
* HELRODRAFT_77058: hypothetical protein [K03027]
* HELRODRAFT_193781: hypothetical protein [K03023]
* HELRODRAFT_164567: hypothetical protein [K03026]
* HELRODRAFT_183654: hypothetical protein [K14721]
* HELRODRAFT_184881: hypothetical protein [K03025]
* HELRODRAFT_171655: hypothetical protein [K03024]
* HELRODRAFT_112966: hypothetical protein [K03022]
* HELRODRAFT_146448: hypothetical protein [K25304]
* HELRODRAFT_171157: hypothetical protein [K25304]
* HELRODRAFT_184869: hypothetical protein [K03019]
* HELRODRAFT_73994: hypothetical protein [K03000]
* HELRODRAFT_176847: hypothetical protein [K03004]
* HELRODRAFT_164358: hypothetical protein [K03005]
* HELRODRAFT_185710: hypothetical protein [K03013]
* HELRODRAFT_65246: hypothetical protein [K03013]
* HELRODRAFT_86309: hypothetical protein [K03014]
* HELRODRAFT_165578: hypothetical protein [K03016]
* HELRODRAFT_154955: hypothetical protein [K03009]
* HELRODRAFT_63271: hypothetical protein [K03007]
* HELRODRAFT_74285: hypothetical protein [K03007]
* HELRODRAFT_92790: hypothetical protein [K03007]
